# Base excision repair - Intestinibaculum porci
KEGG pathway ebm03410
Organism: Intestinibaculum porci (Prokaryotes > Bacteria > other Bacillota > Intestinibaculum)
Derived from the reference map by orthology, which does not show that the pathway is active here.
Only part of this genome's gene assignments is listed here.
Class: Genetic Information Processing > Replication and repair

Base excision repair (BER) is the predominant DNA damage repair pathway for the processing of small base lesions, derived from oxidation and alkylation damages. BER is normally defined as DNA repair initiated by lesion-specific DNA glycosylases and completed by either of the two sub-pathways: short-patch BER where only one nucleotide is replaced and long-patch BER where 2-13 nucleotides are replaced. Each sub-pathway of BER relies on the formation of protein complexes that assemble at the site of the DNA lesion and facilitate repair in a coordinated fashion. This process of complex formation appears to provide an increase in specificity and efficiency to the BER pathway, thereby facilitating the maintenance of genome integrity by preventing the accumulation of highly toxic repair intermediates.

## Genes
- exoA (SG0102_03580): exodeoxyribonuclease [K01142; EC 3.1.11.2]
- nfo (SG0102_25310): putative endonuclease 4 [K01151; EC 3.1.21.2]
- SG0102_00960: hypothetical protein [K01246; EC 3.2.2.20]
- ligA (SG0102_18290): DNA ligase [K01972; EC 6.5.1.2]
- polA (SG0102_11950): DNA polymerase [K02335; EC 2.7.7.7]
- SG0102_18540: A/G-specific adenine glycosylase [K03575; EC 3.2.2.31]
- ung (SG0102_06890): uracil-DNA glycosylase [K03648; EC 3.2.2.27]
- SG0102_19470: hypothetical protein [K07462; EC 3.1.-.-]
- mutM (SG0102_11960): formamidopyrimidine-DNA glycosylase [K10563; EC 3.2.2.23, 4.2.99.18]
- nth (SG0102_09730): endonuclease III [K10773; EC 3.2.2.-, 4.2.99.18]
